glycerol-3-phosphate shuttle

Organism: Volvox carteri
Source: VcarteriCyc enzyme list, placed on PMN pathways by enzyme name (computationally predicted pathway/genome database)

Reaction steps:
1. glycerone phosphate + NADH + H+ => sn-glycerol 3-phosphate + NAD+ (EC 1.1.1.8; 1.1.1.8-RXN)
   enzyme: Glycerol-3-phosphate dehydrogenase, encoded by Vocar.0001s0165
   enzyme: glycerol 3-phosphate dehydrogenase, encoded by Vocar.0016s0182, Vocar.0016s0025
   enzyme: glycerol-3-phosphate dehydrogenase, encoded by Vocar.0033s0130
   follows step 2
2. an electron-transfer quinone + sn-glycerol 3-phosphate [in] => an electron-transfer quinol + glycerone phosphate [in] (EC 1.1.5.3; RXN-15745; location: inner membrane (sensu Gram-negative Bacteria))
   no enzyme is linked to this step in the database

Genes (4): Vocar.0001s0165, Vocar.0016s0182, Vocar.0016s0025, Vocar.0033s0130

Identifier: PWY-6118
Synonyms: G3P shuttle; glycerol-3-P shuttle
Pathway class: Other
Linked pathways: glycerone phosphate -> glycolysis I (from glucose 6-phosphate)
Evidence in the reference record: computational, experimental
References: PMID 2719977

Summary (from the reference record of this pathway):
The rates of oxidation and reduction of NAD and NADH must be balanced for the continuation of both catabolism and anabolism. NADH, produced in the cytosol during glycolysis, need to be oxidized to NAD+. The net NADH oxidation process in the cell occurs primarily via mitochondrial respiration. However, NADH cannot traverse the inner mitochondrial membrane [PMID 16661409]. Therefore, cytosolic reducing equivalents must be transferred to the mitochondria through metabolite shuttles that operate between the two compartments. One such shuttle is the glycerol-3-phosphate shuttle (G3P shuttle). This shuttle involves the combined actions of a cytoplasmic glycerol-3-phosphate dehydrogenase (NAD+) (EC 1.1.1.8) and a FAD-dependent mitochondrial glycerol-3-phosphate dehydrogenase (EC 1.1.5.3). The cytosolic enzyme consumes NADH during the conversion of dihydroxyacetone phosphate to sn-glycerol-3-phosphate, which can pass through the permeable mitochondrial outer membrane. sn-glycerol-3-phosphate is then reoxidized to dihydroxyacetone phosphate at the outer surface of the inner mitochondrial membrane by the mitochondrial FAD-dependent enzyme, which donates the electrons to the mitochondrial quinone pool. The dihydroxyacetone phosphate is subsequently channeled back to the cytosol. The shuttle operates in yeast, animals and plants [PMID 16415206].
